One subsystem of 1307443.5 (emmamglass/ProbioticsAndWomensHealth), a genome-scale metabolic model of Fusobacterium hwasookii ChDC F206: 6 reactions and 6 genes.
The model file names no subsystems; reactions are grouped by the subsystem or pathway that their identifiers have in BiGG, VMH, KEGG or MetaCyc, so a group may be only a fragment of its pathway.
Gene identifiers with a prefix, such as fhw:RN87_06810, appear to be sequence matches in KEGG and can belong to other species.

1. rxn11965, EC 2.7.1.69
   TRHL + Protein N-pros-phosphohistidine <=> Trehalose 6-phosphate + Protein histidine  (cytosol)
   Genes: fhw:RN87_06810

2. Alpha,Alpha-Trehalose-6-Phosphate Phosphoglucohydrolase, EC 3.2.1.122
   H2O + Trehalose 6-phosphate <=> ALPHA-D-GLUCOSE + 6-O-phosphonato-alpha-D-glucopyranose  (cytosol)
   Genes: elp:P12B_c3817

3. Maltose-6'-phosphate 6-phosphoglucohydrolase, EC 3.2.1.122
   H2O + maltose-6-phosphate <=> ALPHA-D-GLUCOSE + 6-O-phosphonato-alpha-D-glucopyranose  (cytosol)
   Genes: elp:P12B_c3817

4. Protein-N(pai)-phosphohistidine:sugar N(pai)-phosphotransferase, EC 2.7.1.69
   Maltose + Protein N-pros-phosphohistidine <=> maltose-6-phosphate + Protein histidine  (cytosol)
   Genes: fhw:RN87_06810

5. 1,4-alpha-D-Glucan:orthophosphate alpha-D-glucosyltransferase, EC 2.4.1.1
   Amylose + Glucose-1-phosphate <=> Starch + Phosphate  (cytosol)
   Genes: fhw:RN87_07550 or fhw:RN87_07555

6. Adenosine Diphosphate Glucose Pyrophosphorylase, EC 2.7.7.27
   ATP + Glucose-1-phosphate => ADPglucose + PPi  (cytosol)
   Genes: fhw:RN87_07535 or fhw:RN87_07540

Genes: fhw:RN87_06810, fhw:RN87_07550, fhw:RN87_07555, fhw:RN87_07535, fhw:RN87_07540, elp:P12B_c3817

Subsystem: Starch and sucrose metabolism